Organism: Companilactobacillus suantsaicola. Proteins placed by automatic annotation (unreviewed entries).

Sub-pathway: GMP from XMP (L-Gln route)
Step 1 of 1: GMP synthase (glutamine-hydrolyzing) (EC 6.3.5.2). Genes: guaA (EGT49_10530, A0A4Z0JJ56)
  XMP + L-glutamine + ATP + H2O = GMP + L-glutamate + AMP + diphosphate + 2 H(+) [RHEA:11680]

Pathway: GMP biosynthesis (purine metabolism) in Companilactobacillus suantsaicola.
